Type III secretion system in Methylorubrum extorquens AM1

Genome GCF_000022685.1 (Alphaproteobacteria); 5 of 37 orthologous groups present.

- MltE, Lytic murein transglycosylase or regulatory protein (may contain LysM/invasin domain), includes type III secretion system proteins IagB/IpgF/YsaH (COG0741): MEXAM1_RS02210 (WP_003601575.1, 222 aa), MEXAM1_RS08640 (WP_003605805.1, 309 aa), MEXAM1_RS13515 (WP_244426787.1, 327 aa), MEXAM1_RS16065 (WP_012753261.1, 774 aa), MEXAM1_RS17480 (WP_012753334.1, 298 aa), MEXAM1_RS25835 (WP_012753586.1, 250 aa), MEXAM1_RS27835 (WP_043767668.1, 391 aa)
- SctL, Flagellar biosynthesis/Type III secretion system stator protein FliH/YscL/OrgB/HrpE, SctL family (COG1317): MEXAM1_RS21140 (WP_015857385.1, 208 aa)
- SctN, Flagellar biosynthesis/Type III secretion system ATPase FliI/YscN/InvC/EscN, SctN family (COG1157): MEXAM1_RS02445 (WP_012752121.1, 442 aa), MEXAM1_RS02855 (WP_003599594.1, 451 aa)
- SctQ, Flagellar biosynthesis/Type III secretion system protein FliN/YscQ/SpaO/HrcQ, SctQ family (COG1886): MEXAM1_RS02235 (WP_003601570.1, 108 aa), MEXAM1_RS21135 (WP_003605979.1, 115 aa), MEXAM1_RS21760 (WP_003601400.1, 101 aa)
- YopM, Type III secretion system effector YopM, contains leucine-rich repeats (COG4886): MEXAM1_RS15510 (WP_012753236.1, 444 aa)
Not found in this genome: FlgN (COG3418), LcrH (COG6021), LcrQ (COG6030), SctA (COG6009), SctB (COG6010), SctD (COG6011), SctE (COG5613), SctF (COG6012), SctG (COG3126), SctI (COG6013), SctJ (COG4669), SctK (COG6014), SctO (COG6015), SctP (COG6016), SctR (COG4790), SctS (COG4794), SctT (COG4791), SctU (COG4792), SctV (COG4789), SctW (COG6017), SycN (COG6023), TyeA (COG6024), YlqH (COG2257), YopE (COG6025), YopH (COG5599), YopP (COG6026), YopR (COG6028), YopT (COG6029), YscB (COG6020), YscE (COG6019), YscG (COG6018), YscX (COG6022)
